Organism: Photorhabdus australis subsp. thailandensis. Proteins placed by automatic annotation (unreviewed entries).

Sub-pathway: GMP from XMP (L-Gln route)
Step 1 of 1: GMP synthase (glutamine-hydrolyzing) (EC 6.3.5.2). Genes: guaA (Ppb6_02164, A0A1C0U4G7)
  XMP + L-glutamine + ATP + H2O = GMP + L-glutamate + AMP + diphosphate + 2 H(+) [RHEA:11680]

Pathway: GMP biosynthesis (purine metabolism) in Photorhabdus australis subsp. thailandensis.
